A KEGG organism pathway
Organism: Haemophilus pittmaniae (Prokaryotes > Bacteria > other Gammaproteobacteria > Haemophilus)
Derived from the reference map by orthology, which does not show that the pathway is active here.

## Reaction sequence 1
1) D-Galactose <=> alpha-D-Galactose (R10619, EC 5.1.3.3). Catalysed by aldose 1-epimerase: galM (NCTC13334_01105).
2) alpha-D-Galactose => alpha-D-Galactose 1-phosphate. ATP + alpha-D-Galactose <=> ADP + alpha-D-Galactose 1-phosphate (R01092, EC 2.7.1.6). Catalysed by galactokinase: galK (NCTC13334_01104).
3) alpha-D-Galactose 1-phosphate + UDP-glucose <=> UDP-alpha-D-galactose + D-Glucose 1-phosphate. UDP-glucose + alpha-D-Galactose 1-phosphate <=> D-Glucose 1-phosphate + UDP-alpha-D-galactose (R00955, EC 2.7.7.12). Catalysed by UDPglucose--hexose-1-phosphate uridylyltransferase: galT (NCTC13334_01098).
4) UDP-alpha-D-galactose <=> UDP-glucose. UDP-glucose <=> UDP-alpha-D-galactose (R00291, EC 5.1.3.2). Catalysed by UDP-glucose 4-epimerase: galE (NCTC13334_01386).

## Further reactions
  UDP-alpha-D-galactose <=> UDP-alpha-D-galactofuranose (R00505, EC 5.4.99.9). Catalysed by UDP-galactopyranose mutase: rfbD (NCTC13334_00996).
  D-Tagatose 6-phosphate <=> D-Tagatose 1,6-bisphosphate. D-Tagatose 6-phosphate + ATP <=> D-Tagatose 1,6-bisphosphate + ADP (R03236, EC 2.7.1.11). Catalysed by 6-phosphofructokinase 1: pfkA (NCTC13334_02026).
  D-Tagatose 6-phosphate <=> D-Tagatose 1,6-bisphosphate. CTP + D-Tagatose 6-phosphate <=> CDP + D-Tagatose 1,6-bisphosphate (R03237, EC 2.7.1.11). Catalysed by 6-phosphofructokinase 1: pfkA.
  D-Tagatose 6-phosphate <=> D-Tagatose 1,6-bisphosphate. UTP + D-Tagatose 6-phosphate <=> UDP + D-Tagatose 1,6-bisphosphate (R03238, EC 2.7.1.11). Catalysed by 6-phosphofructokinase 1: pfkA.
  D-Tagatose 6-phosphate <=> D-Tagatose 1,6-bisphosphate. ITP + D-Tagatose 6-phosphate <=> IDP + D-Tagatose 1,6-bisphosphate (R03239, EC 2.7.1.11). Catalysed by 6-phosphofructokinase 1: pfkA.
  Lactose => alpha-D-Glucose + D-Galactose. Lactose + H2O <=> alpha-D-Glucose + D-Galactose (R01678, EC 3.2.1.23). Catalysed by beta-galactosidase: ebgA (NCTC13334_01930).
  Galactan => D-Galactose. Galactan + H2O <=> D-Galactose + Galactan (R01105, EC 3.2.1.23). Catalysed by beta-galactosidase: ebgA.
  Sucrose => D-Glucose + D-Fructose. Sucrose + H2O <=> D-Fructose + D-Glucose (R00801, EC 3.2.1.26). Catalysed by beta-fructofuranosidase: scrB (NCTC13334_01935).
  Raffinose => Melibiose. Raffinose + H2O <=> Melibiose + D-Fructose (R02410, EC 3.2.1.26). Catalysed by beta-fructofuranosidase: scrB.
  Stachyose => D-Gal alpha 1->6D-Gal alpha 1->6D-Glucose. Stachyose + H2O <=> D-Gal alpha 1->6D-Gal alpha 1->6D-Glucose + D-Fructose (R03635, EC 3.2.1.26). Catalysed by beta-fructofuranosidase: scrB.
  D-Glucose 1-phosphate <=> UDP-glucose. UTP + D-Glucose 1-phosphate <=> Diphosphate + UDP-glucose (R00289, EC 2.7.7.9). Catalysed by UTP--glucose-1-phosphate uridylyltransferase: galU (NCTC13334_00954).

Name of this pathway: Galactose metabolism - Haemophilus pittmaniae
KEGG pathway hpit00052
Class: Metabolism > Carbohydrate metabolism

## Modules complete in this genome
  Galactose degradation, Leloir pathway, galactose => alpha-D-glucose-1P (M00632)
  UDP-Gal biosynthesis, Gal => UDP-Gal (M00554)
  UDP-Galf biosynthesis, UDP-Glc => UDP-Galf (M01004)
